A KEGG organism pathway
Organism: Mastomys coucha (southern multimammate mouse) (Eukaryotes > Animals > Mammals > Rodents)
Genes are placed on KEGG's reference pathway by orthology. The organism may not use every step.

## Interactions and regulation (reference wiring, genes placed by orthology)
* Key: -> activation, -| inhibition, => induced expression, =| repressed expression, --- binding, -+- dissociation, ..> indirect effect, -/- lost interaction, ... state change.
* Faslg -> Fas
* 116074338 [MHC1] group (116074338 [MHC1], 116074448 [MHC1], 116074449 [MHC1], 116074450 [MHC1], 116074451 [MHC1], 116074620 [MHC1], 116074623 [MHC1], 116074625 [MHC1], 116074627 [MHC1], 116074637 [MHC1], 116074638 [MHC1], 116074642 [MHC1], 116074645 [MHC1], 116074664 [MHC1], 116075017 [MHC1], 116075078 [MHC1], 116075380 [MHC1], 116075381 [MHC1]) -> 116084142 [TRAV]/116084801 [TRAV]
* Cd80/Cd86 -> Cd28
* 116074277 [MHC2] group (116074277 [MHC2], 116074434 [MHC2], 116074843 [MHC2], 116074939 [MHC2], 116074952 [MHC2], 116074953 [MHC2], 116074954 [MHC2], 116075117 [MHC2], 116075136 [MHC2], 116075170 [MHC2]) -> 116084142 [TRAV]/116084801 [TRAV]
* 116074338 [MHC1] group -/- 116098356 [KLRD1]

## Genes
* 116084385: granzyme C [K01353; EC 3.4.21.79]
* 116084470: granzyme B [K01353; EC 3.4.21.79]
* 116084677: mast cell protease 8-like [K01353; EC 3.4.21.79]
* Tnf (116074547): tumor necrosis factor isoform X1 [K03156]
* Il1a (116090915): interleukin-1 alpha [K04383]
* Faslg (116070785): tumor necrosis factor ligand superfamily member 6 [K04389]
* Fas (116103761): tumor necrosis factor receptor superfamily member 6 [K04390]
* Il1b (116090916): interleukin-1 beta [K04519]
* Ifng (116076208): interferon gamma [K04687]
* Il6 (116097436): interleukin-6 [K05405]
* Cd80 (116085901): T-lymphocyte activation antigen CD80 [K05412]
* Cd86 (116085876): T-lymphocyte activation antigen CD86 isoform X1 [K05413]
* Il2 (116094798): interleukin-2 [K05429]
* Cd28 (116088494): T-cell-specific surface glycoprotein CD28 [K06470]
* 116098356: natural killer cells antigen CD94 isoform X1 [K06516]
* 116074338: H-2 class I histocompatibility antigen, L-D alpha chain-like isoform X1 [K06751]
* 116074448: H-2 class I histocompatibility antigen, alpha chain-like [K06751]
* 116074449: HLA class I histocompatibility antigen, A-32 alpha chain-like [K06751]
* 116074450: HLA class I histocompatibility antigen, A-11 alpha chain-like [K06751]
* 116074451: popy Class I histocompatibility antigen, A-1 alpha chain-like [K06751]
* 116074620: H-2 class I histocompatibility antigen, alpha chain-like isoform X1 [K06751]
* 116074623: H-2 class I histocompatibility antigen, Q10 alpha chain-like isoform X1 [K06751]
* 116074625: H-2 class I histocompatibility antigen, K-D alpha chain-like isoform X1 [K06751]
* 116074627: H-2 class I histocompatibility antigen, D-37 alpha chain-like isoform X1 [K06751]
* 116074637: HLA class I histocompatibility antigen, A-11 alpha chain-like [K06751]
* 116074638: HLA class I histocompatibility antigen, A-11 alpha chain-like [K06751]
* 116074642: DLA class I histocompatibility antigen, A9/A9 alpha chain-like isoform X1 [K06751]
* 116074645: H-2 class I histocompatibility antigen, Q9 alpha chain-like [K06751]
* 116074664: HLA class I histocompatibility antigen, alpha chain G-like [K06751]
* 116075017: saoe class I histocompatibility antigen, A alpha chain-like [K06751]
* 116075078: LOW QUALITY PROTEIN: BOLA class I histocompatibility antigen, alpha chain BL3-7-like [K06751]
* 116075380: class I histocompatibility antigen, Gogo-B*0101 alpha chain-like [K06751]
* 116075381: H-2 class I histocompatibility antigen, alpha chain-like [K06751]
* 116074277: class II histocompatibility antigen, M alpha chain isoform X1 [K06752]
* 116074434: rano class II histocompatibility antigen, D-1 beta chain-like [K06752]
* 116074843: H-2 class II histocompatibility antigen, I-E beta chain [K06752]
* 116074939: H-2 class II histocompatibility antigen, A-D beta chain [K06752]
* 116074952: HLA class II histocompatibility antigen, DP beta 1 chain-like isoform X1 [K06752]
* 116074953: RLA class II histocompatibility antigen, DP alpha-1 chain isoform X1 [K06752]
* 116074954: HLA class II histocompatibility antigen, DO alpha chain [K06752]
* 116075117: H-2 class II histocompatibility antigen, I-E alpha chain [K06752]
* 116075136: H-2 class II histocompatibility antigen, E-K alpha chain [K06752]
* 116075170: HLA class II histocompatibility antigen, DO beta chain [K06752]
* Prf1 (116074683): perforin-1 [K07818]
* 116084142: T cell receptor alpha chain V region [K10784]
* 116084801: T cell receptor alpha chain V region [K10784]

The pathway described above: Graft-versus-host disease - Mastomys coucha (southern multimammate mouse)
KEGG pathway mcoc05332
Class: Human Diseases > Immune disease
